Organism: Actinomyces urogenitalis DSM 15434. Proteins placed by automatic annotation (unreviewed entries).

Sub-pathway: (R)-pantoate from 3-methyl-2-oxobutanoate
Step 1 of 2: 3-methyl-2-oxobutanoate hydroxymethyltransferase (EC 2.1.2.11). Genes: panB (HMPREF0058_0555, C0W3W1)
  (6R)-5,10-methylene-5,6,7,8-tetrahydrofolate + 3-methyl-2-oxobutanoate + H2O = 2-dehydropantoate + (6S)-5,6,7,8-tetrahydrofolate [RHEA:11824]

Sub-pathway: beta-alanine from L-aspartate
Step 1 of 1: aspartate 1-decarboxylase (EC 4.1.1.11). Genes: panD (HMPREF0058_1314, C0W620)
  L-aspartate + H(+) = beta-alanine + CO2 [RHEA:19497]

Sub-pathway: (R)-pantothenate from (R)-pantoate and beta-alanine
Step 1 of 1: pantoate--beta-alanine ligase (AMP-forming) (EC 6.3.2.1). Genes: panC (HMPREF0058_1881, C0W7N7)
  (R)-pantoate + beta-alanine + ATP = (R)-pantothenate + AMP + diphosphate + H(+) [RHEA:10912]

Pathway: (R)-pantothenate biosynthesis (cofactor biosynthesis) in Actinomyces urogenitalis DSM 15434.
